# RNA processing > messenger ribonucleoparticle (mRNP) export > TREX-2 mRNP trafficking complex > centrin component CEN1/2

Organism: Coffea canephora
Source: MapMan bin assignment (PLAZA 5.0)

Genes assigned to this bin (1):
- Cc00_g00950

Identifier: 16.10.2.3
Parent bin: RNA processing > messenger ribonucleoparticle (mRNP) export > TREX-2 mRNP trafficking complex
